LPS lipid A biosynthesis in Desulfacinum hydrothermale DSM 13146

Class: Bacterial outer membrane biogenesis. Proteins placed by automatic annotation (unreviewed entries).

Member: UDP-3-O-(3-hydroxymyristoyl)glucosamine N-acyltransferase (EC 2.3.1.191). Genes: lpxD (SAMN02746041_03089, A0A1W1XV40)
  a UDP-3-O-[(3R)-3-hydroxyacyl]-alpha-D-glucosamine + a (3R)-hydroxyacyl-[ACP] = a UDP-2-N,3-O-bis[(3R)-3-hydroxyacyl]-alpha-D-glucosamine + holo-[ACP] + H(+) [RHEA:53836]
Member: lipid-A-disaccharide synthase (EC 2.4.1.182). Genes: lpxB (SAMN02746041_03093, A0A1W1XVA3)
  a lipid X + a UDP-2-N,3-O-bis[(3R)-3-hydroxyacyl]-alpha-D-glucosamine = a lipid A disaccharide + UDP + H(+) [RHEA:67828]
